L-glutamate biosynthesis via GLT pathway in Aspergillus flavus NRRL3357

Class: Amino-acid biosynthesis. Proteins placed by automatic annotation (unreviewed entries).

Sub-pathway: L-glutamate from 2-oxoglutarate and L-glutamine (NAD(+) route)
Step 1 of 1: glutamate synthase (NADH) (EC 1.4.1.14). Genes: F9C07_4119 (A0A7U2MUV9)
  2 L-glutamate + NAD(+) = L-glutamine + 2-oxoglutarate + NADH + H(+) [RHEA:13753]
